A KEGG organism pathway
Organism: Candidatus Portiera aleyrodidarum BT-B-HRs (Prokaryotes > Bacteria > other Gammaproteobacteria > Portiera)
Derived from the reference map by orthology, which does not show that the pathway is active here.

Reactions:
- L-Tyrosine => L-Tyrosyl-tRNA(Tyr). ATP + L-Tyrosine + tRNA(Tyr) <=> AMP + Diphosphate + L-Tyrosyl-tRNA(Tyr) (R02918, EC 6.1.1.1). Catalysed by tyrosyl-tRNA synthetase: C530_174.
- L-Alanine => L-Alanyl-tRNA. ATP + L-Alanine + tRNA(Ala) <=> AMP + Diphosphate + L-Alanyl-tRNA (R03038, EC 6.1.1.7). Catalysed by alanyl-tRNA synthetase: C530_225.
- L-Asparaginyl-tRNA(Asn) => L-Aspartyl-tRNA(Asn). L-Asparaginyl-tRNA(Asn) + L-Glutamate + Orthophosphate + ADP <=> L-Aspartyl-tRNA(Asn) + L-Glutamine + ATP + H2O (R04212, EC 6.3.5.6). Catalysed by aspartyl-tRNA(Asn)/glutamyl-tRNA(Gln) amidotransferase subunit A: C530_255; aspartyl-tRNA(Asn)/glutamyl-tRNA(Gln) amidotransferase subunit B: C530_254.
- L-Cysteine => L-Cysteinyl-tRNA(Cys). ATP + L-Cysteine + tRNA(Cys) <=> AMP + Diphosphate + L-Cysteinyl-tRNA(Cys) (R03650, EC 6.1.1.16). Catalysed by cysteinyl-tRNA synthetase: C530_209.
- L-Glutamine => Glutaminyl-tRNA. ATP + L-Glutamine + tRNA(Gln) <=> AMP + Diphosphate + Glutaminyl-tRNA (R03652, EC 6.1.1.18). Catalysed by glutaminyl-tRNA synthetase: C530_208.
- Glutaminyl-tRNA => L-Glutamyl-tRNA(Gln). Glutaminyl-tRNA + L-Glutamate + Orthophosphate + ADP <=> L-Glutamyl-tRNA(Gln) + L-Glutamine + ATP + H2O (R03905, EC 6.3.5.7). Catalysed by aspartyl-tRNA(Asn)/glutamyl-tRNA(Gln) amidotransferase subunit A: C530_255; aspartyl-tRNA(Asn)/glutamyl-tRNA(Gln) amidotransferase subunit B: C530_254.
- Glycine => Glycyl-tRNA(Gly). ATP + Glycine + tRNA(Gly) <=> AMP + Diphosphate + Glycyl-tRNA(Gly) (R03654, EC 6.1.1.14). Catalysed by glycyl-tRNA synthetase alpha chain: C530_019.
- L-Histidine => L-Histidyl-tRNA(His). ATP + L-Histidine + tRNA(His) <=> AMP + Diphosphate + L-Histidyl-tRNA(His) (R03655, EC 6.1.1.21). Catalysed by histidyl-tRNA synthetase: C530_041.
- L-Leucine => L-Leucyl-tRNA. ATP + L-Leucine + tRNA(Leu) <=> AMP + Diphosphate + L-Leucyl-tRNA (R03657, EC 6.1.1.4). Catalysed by leucyl-tRNA synthetase: C530_226.
- L-Lysine => L-Lysyl-tRNA. ATP + L-Lysine + tRNA(Lys) <=> AMP + Diphosphate + L-Lysyl-tRNA (R03658, EC 6.1.1.6). Catalysed by lysyl-tRNA synthetase, class II: C530_104.
- L-Phenylalanine => L-Phenylalanyl-tRNA(Phe). ATP + L-Phenylalanine + tRNA(Phe) <=> AMP + Diphosphate + L-Phenylalanyl-tRNA(Phe) (R03660, EC 6.1.1.20). Catalysed by phenylalanyl-tRNA synthetase alpha chain: C530_188; phenylalanyl-tRNA synthetase beta chain: C530_187.
- L-Proline => L-Prolyl-tRNA(Pro). ATP + L-Proline + tRNA(Pro) <=> AMP + Diphosphate + L-Prolyl-tRNA(Pro) (R03661, EC 6.1.1.15). Catalysed by prolyl-tRNA synthetase: C530_196.
- L-Serine => L-Seryl-tRNA(Ser). ATP + L-Serine + tRNA(Ser) <=> AMP + Diphosphate + L-Seryl-tRNA(Ser) (R03662, EC 6.1.1.11). Catalysed by seryl-tRNA synthetase: C530_039.
- L-Valine => L-Valyl-tRNA(Val). ATP + L-Valine + tRNA(Val) <=> AMP + Diphosphate + L-Valyl-tRNA(Val) (R03665, EC 6.1.1.9). Catalysed by valyl-tRNA synthetase: C530_232.
- L-Aspartate => L-Aspartyl-tRNA(Asp). tRNA(Asp) + L-Aspartate + ATP <=> L-Aspartyl-tRNA(Asp) + Diphosphate + AMP (R05577, EC 6.1.1.12). Catalysed by aspartyl-tRNA synthetase: C530_219.
- L-Glutamate => L-Glutamyl-tRNA(Glu). tRNA(Glu) + L-Glutamate + ATP <=> L-Glutamyl-tRNA(Glu) + Diphosphate + AMP (R05578, EC 6.1.1.17). Catalysed by glutamyl-tRNA synthetase: C530_111.
- L-Serine => L-Seryl-tRNA(Sec). ATP + L-Serine + tRNA(Sec) <=> AMP + Diphosphate + L-Seryl-tRNA(Sec) (R08218, EC 6.1.1.11). Catalysed by seryl-tRNA synthetase: C530_039.

Other genes on the map:
- C530_299: tRNA Ala [K14218]
- C530_312: tRNA Asn [K14220]
- C530_296: tRNA Asp [K14221]
- C530_308: tRNA Cys [K14222]
- C530_316: tRNA Gln [K14223]
- C530_284: tRNA Glu [K14224]
- C530_304: tRNA His [K14226]
- C530_291: tRNA Ile [K14227]
- C530_311: tRNA Lys [K14229]
- C530_315: tRNA Phe [K14231]
- C530_302: tRNA Pro [K14232]
- C530_289: tRNA Trp [K14235]
- C530_294: tRNA Tyr [K14236]

Name of this pathway: Aminoacyl-tRNA biosynthesis - Candidatus Portiera aleyrodidarum BT-B-HRs
KEGG pathway ply00970
Class: Genetic Information Processing > Translation
